Organism: Digitaria exilis
Source: MapMan bin assignment (PLAZA 5.0)

Genes assigned to this bin (9):
Dexi3A01G0017180, Dexi3B01G0017630, Dexi5A01G0007470, Dexi5A01G0007520, Dexi5B01G0007980, Dexi5B01G0008070, Dexi5B01G0024100, Dexi9A01G0004850, Dexi9B01G0004620

MapMan bin: Protein modification > phosphorylation > TKL protein kinase superfamily > protein kinase (LRK10-1-like)
Identifier: 18.4.1.20
Parent bin: Protein modification > phosphorylation > TKL protein kinase superfamily
